Chlorella Ohadii GEM (fayazsoleymani/c_ohadii_GEM): L-ascorbate biosynthesis IV
Organism: Chlorella ohadii
3 reactions and 2 genes.
The model file names no subsystems; reactions are grouped by the subsystem or pathway that their identifiers have in BiGG, VMH, KEGG or MetaCyc, so a group may be only a fragment of its pathway.

1. D-glucuronate reductase, EC 1.1.1.19
   aldehydo-D-glucuronate [cytoplasm] + NADPH [cytoplasm] + H+ [cytoplasm] + 3.01624e-05 prot_KAI7840079.1 [0] -> L-gulonate [cytoplasm] + NADP+ [cytoplasm]
   Genes: KAI7845401.1

2. gluconolactonase, EC 3.1.1.17
   L-gulono-1,4-lactone [cytoplasm] + H2O [cytoplasm] + 4.4756e-06 prot_KAI7842303.1 [0] -> L-gulonate [cytoplasm] + H+ [cytoplasm]
   Genes: KAI7843164.1

3. RXN-8784
   L-xylo-hex-3-ulono-1,4-lactone -> H+ + L-ascorbate  (cytoplasm)